One subsystem of AGORA2 Kingella oralis ATCC 51147, a genome-scale metabolic model of Kingella oralis ATCC 51147, version 2.01: 3 reactions and 3 genes.
Reactions are grouped by the subsystem they have in other AGORA2 strains.

- ATP + L-cysteine + 1-deoxy-D-xylulose 5-phosphate + L-tyrosine => 4-Hydroxy-benzyl alcohol + 4-Methyl-5-(2-phosphoethyl)-thiazole + L-alanine + AMP + CO2 + H2O + H+ + Diphosphate in the cytoplasm. thiazole phosphate synthesis, encoded by unknown genes and g.2656.peg.1737 and g.2656.peg.1905 and unknown gene.
- ATP + Thiamin => AMP + H+ + Thiamine diphosphate in the cytoplasm. Thiamin Pyrophosphokinase (Ec 2.7.6.2), no gene assigned.
- ATP + Thiamin monophosphate => ADP + Thiamine diphosphate in the cytoplasm. thiamine-phosphate kinase (EC 2.7.4.16), encoded by g.2656.peg.1196.

Genes: g.2656.peg.1737, g.2656.peg.1905, g.2656.peg.1196

Subsystem: Thiamine metabolism